LPS lipid A biosynthesis in Aliiroseovarius sediminilitoris

Class: Bacterial outer membrane biogenesis. Proteins placed by automatic annotation (unreviewed entries).

Member: glucosamine-1-phosphate N-acetyltransferase (EC 2.3.1.157); UDP-N-acetylglucosamine diphosphorylase (EC 2.7.7.23). Genes: glmU (SAMN05444851_1405, A0A1I0P7T2)
  alpha-D-glucosamine 1-phosphate + acetyl-CoA = N-acetyl-alpha-D-glucosamine 1-phosphate + CoA + H(+) [RHEA:13725]
  N-acetyl-alpha-D-glucosamine 1-phosphate + UTP + H(+) = UDP-N-acetyl-alpha-D-glucosamine + diphosphate [RHEA:13509]
